A KEGG organism pathway
Organism: Esox lucius (northern pike) (Eukaryotes > Animals > Fishes > other Teleostei)
Projected from a reference pathway through KEGG orthologs, so not all of it need apply to this organism.

[Interactions and regulation (reference wiring, genes placed by orthology)]
* bmp2b group (bmp2b, bmp16, admp, bmp4, bmp6, 109615754 [BMP2]) activates bmpr1aa group (bmpr1aa, bmpr1bb, bmpr1ba, acvr1l, acvr1).
* bmpr1aa group activates smad1 group (smad1, smad5, smad9, 105007271 [SMAD1]) by phosphorylation.
* bmpr1aa group binds bmpr2b group (bmpr2b, acvr2aa, 105020079 [BMPR2], 105022549 [ACVR2A]) and the complex of hjv + neo1a.
* inhbb/105028312 [INHBB]/105019970 [INHBB] activates bmpr1aa group.
* The complex of smad10b group (smad10b, smad4b, smad4a, smad10a) + smad1 group induces expression of hamp.
* The complex of Fe3+ + tfa activates tfr1b/tfr1a.
* tfr1b/tfr1a activates tfr2.
* tfr2 binds hjv.
* Fe3+ binds tfa.
* neo1a binds hjv.
* rgmd/rgmb binds bmpr1aa group.
* smad1 group activates smad10b group.
* grem1b group (grem1b, grem1a, grem2b, 105010551 [GREM]) inhibits bmp16 group (bmp2b, bmp16, admp, bmp4, bmp5, bmp6, bmp7b, gdf5, gdf6b, gdf6a, gdf7, amh, 109615754 [BMP2], 105017334 [BMP7]).
* bmp16 group activates bmpr2b/105020079 [BMPR2].
* nbl1 inhibits bmp16 group.
* chrd inhibits bmp16 group.
* admp group (bmp2b, bmp16, admp, bmp4, 109615754 [BMP2]) activates bmpr1aa group.
* nog2 group (nog2, nog3, nog1, 105006486 [NOG], 105009571 [NOG]) inhibits bmp16 group.
* bambia inhibits bmpr1aa group.
* The complex of smad10b group + smad1 group induces expression of id1 group (id1, id2a, id3, 105027755 [ID1]).
* mapk3/mapk1 inhibits smad1 group and smad3b/smad3a/105014505 [SMAD2].
* smad3b/smad3a/105014505 [SMAD2] activates smad10b group.
* thbs1b/105015675 [THBS1] inhibits ltbp1.
* ltbp1 inhibits tgfb1a group (tgfb1a, tgfb2, tgfb5, tgfb3, 105010856 [TGFB1], 105029941 [TGFB3]).
* tgfb1a group activates tgfbr2b/tgfbr2l/105012782 [TGFBR2].
* tgfbr2b/tgfbr2l/105012782 [TGFBR2] activates rhoa group (rhoa, rhoaa, rhoab, 105006799 [RHOA], 105023679 [RHOA]) and ppp2r1bb group (ppp2r1bb, ppp2cb, ppp2cab, 105025380 [PPP2C], 105026079 [PPP2C]).
* ppp2r1bb group activates rps6kb1a/rps6kb1b/rps6kb2 by dephosphorylation.
* rhoa group activates rock1.
* dcn inhibits tgfb1a group.
* ifng1 indirectly activates smad6a/smad6b/smad7.
* smad6a/smad6b/smad7 inhibits smad3b/smad3a/105014505 [SMAD2] and smad1 group.
* smad6a/smad6b/smad7 binds smurf1/smurf2/105021636 [SMURF].
* smurf1/smurf2/105021636 [SMURF] inhibits the complex of tgfbr2b/tgfbr2l/105012782 [TGFBR2] + tgfbr1b/105024259 [TGFBR1].
* tnfb indirectly activates smad6a/smad6b/smad7.
* bambia inhibits tgfbr1b/105024259 [TGFBR1].
* tgfbr1b/105024259 [TGFBR1] activates smad3b/smad3a/105014505 [SMAD2] by phosphorylation.
* zfyve16/zfyve9a/zfyve9b dissociates from smad3b/smad3a/105014505 [SMAD2].
* The complex of smad10b group + smad3b/smad3a/105014505 [SMAD2] activates the complex of tfdp1a/tfdp1b + e2f4/e2f5/105016098 [E2F4_5] + rbl1.
* The complex of tfdp1a/tfdp1b + e2f4/e2f5/105016098 [E2F4_5] + rbl1 represses expression of myca/mych/mycb.
* myca/mych/mycb inhibits cdkn2.
* The complex of skp1 + cul1b/cul1a + rbx1 inhibits smad3b/smad3a/105014505 [SMAD2].
* skia/skib binds the complex of ncor1 + skila + hdac2/hdac1/105015808 [HDAC1_2] + sin3aa/105014060 [SIN3A].
* The complex of skia/skib + ncor1 + skila + hdac2/hdac1/105015808 [HDAC1_2] + sin3aa/105014060 [SIN3A] inhibits smad10b group.
* fmoda/105007025 [FMOD] inhibits tgfb1a group.
* emp3a/105013806 [EMP3] binds tgfbr2b/tgfbr2l/105012782 [TGFBR2].
* lrrc32/nrros/105026156 [LRRC32] activates tgfb1a group by binding.
* tgif1/105016742 [TGIF2] inhibits smad3b/smad3a/105014505 [SMAD2].
* The complex of sp1 + crebbpa group (crebbpa, crebbpb, ep300b, ep300a) induces expression of cdkn2.
* fstb/fsta inhibits inhbaa group (inhbaa, inhbab, inhbb, 105028312 [INHBB], 105019970 [INHBB]).
* inhbaa group activates acvr2aa group (acvr2aa, acvr2ba, 105022549 [ACVR2A], 105030502 [ACVR2B]).
* inhbaa group inhibits tgfb1a group and ndr2/ndr1/105027013 [NODAL].
* ndr2/ndr1/105027013 [NODAL] activates acvr2aa group.
* lft1/105016079 [LEFTY] inhibits tgfb1a group and ndr2/ndr1/105027013 [NODAL].
* bambia inhibits acvr1l group (acvr1l, acvr1, acvr1ba, 105017213 [ACVR1B]).
* acvr1l group activates smad3b/smad3a/105014505 [SMAD2] by phosphorylation.
* acvr1ba/acvr1c/105017213 [ACVR1B] activates smad3b/smad3a/105014505 [SMAD2] by phosphorylation.
* The complex of smad10b group + smad3b/smad3a/105014505 [SMAD2] induces expression of pitx2.

[Genes]
* chrd (105015804): chordin isoform X2 [K04657]
* 105006486: noggin-2-like [K04658]
* nog2 (105031632): noggin-2 [K04658]
* nog3 (105027560): noggin-3 [K04658]
* nog1 (105022928): noggin-3-like [K04658]
* 105009571: noggin [K04658]
* nbl1 (105017117): neuroblastoma suppressor of tumorigenicity 1 [K19558]
* 105010551: gremlin-2-like [K23318]
* grem1b (105015668): gremlin-1-like [K23318]
* grem1a (105024321): gremlin-1 [K23318]
* grem2b (105025290): gremlin-2 [K23318]
* 105015675: thrombospondin-1-like [K16857]
* thbs1b (105024329): thrombospondin-1 [K16857]
* dcn (105020390): decorin [K04660]
* 105007025: fibromodulin [K08121]
* fmoda (105016920): fibromodulin [K08121]
* 105016079: left-right determination factor 2-like [K04668]
* lft1 (105028100): left-right determination factor 2 [K04668]
* fstb (105014942): follistatin-A-like [K04661]
* fsta (105014556): follistatin isoform X1 [K04661]
* bmp2b (105017519): bone morphogenetic protein 2 [K21283]
* bmp16 (105012052): bone morphogenetic protein 2 [K21283]
* 109615754: bone morphogenetic protein 2 [K21283]
* admp (105022886): bone morphogenetic protein 2 [K21283]
* bmp4 (105015523): bone morphogenetic protein 4 [K04662]
* bmp6 (105019529): bone morphogenetic protein 6 [K16620]
* 105028312: inhibin beta B chain [K22687]
* 105019970: inhibin beta B chain [K22687]
* inhbb (105024677): inhibin beta B chain [K22687]
* tfa (105018255): serotransferrin-2 [K14736]
* bmp5 (105021363): bone morphogenetic protein 5 [K04663]
* bmp7b (105030895): bone morphogenetic protein 7 [K16621]
* 105017334: bone morphogenetic protein 7-like [K16621]
* gdf5 (105007306): growth/differentiation factor 5 [K04664]
* gdf6b (105007756): growth/differentiation factor 6 [K20012]
* gdf6a (105030804): growth/differentiation factor 6-A [K20012]
* gdf7 (105009588): growth/differentiation factor 7 [K20013]
* amh (105011568): muellerian-inhibiting factor [K04665]
* ifng1 (105017796): interferon gamma 1 precursor [K04687]
* tnfb (105031348): tumor necrosis factor-like [K03156]
* adamtsl7 (105007034): thrombospondin type-1 domain-containing protein 4 [K23377]
* thsd4 (105015393): thrombospondin type-1 domain-containing protein 4 [K23377]
* fbn1 (105022664): fibrillin-1 isoform X1 [K06825]
* ltbp1 (105023261): latent-transforming growth factor beta-binding protein 1 isoform X1 [K19559]
* 105010856: transforming growth factor beta-1 proprotein [K13375]
* tgfb1a (105027026): transforming growth factor beta-1 proprotein [K13375]
* tgfb2 (105007294): transforming growth factor beta-2 proprotein [K13376]
* tgfb5 (105026733): transforming growth factor beta-2 proprotein [K13376]
* tgfb3 (105015709): transforming growth factor beta-3 proprotein [K13377]
* 105029941: transforming growth factor beta-3 proprotein isoform X1 [K13377]
* inhbaa (105028288): inhibin beta A chain [K04667]
* inhbab (105025163): inhibin beta A chain [K04667]
* ndr2 (105008963): nodal homolog [K04666]
* ndr1 (105015086): nodal homolog [K04666]
* 105027013: nodal homolog 2-A-like [K04666]
* bmpr1aa (105010706): bone morphogenetic protein receptor type-1A isoform X1 [K04673; EC 2.7.11.30]
* bmpr1bb (105025159): bone morphogenetic protein receptor type-1B [K13578; EC 2.7.11.30]
* bmpr1ba (105014580): bone morphogenetic protein receptor type-1B isoform X1 [K13578; EC 2.7.11.30]
* acvr1l (105019986): activin receptor type-1-like isoform X1 [K04675; EC 2.7.11.30]
* acvr1 (105022431): activin receptor type-1 isoform X1 [K04675; EC 2.7.11.30]
* bmpr2b (105007022): bone morphogenetic protein receptor type-2 [K04671; EC 2.7.11.30]
* 105020079: bone morphogenetic protein receptor type-2 [K04671; EC 2.7.11.30]
* 105022549: activin receptor type-2A isoform X3 [K04670; EC 2.7.11.30]
* acvr2aa (105016248): activin receptor type-2A isoform X2 [K04670; EC 2.7.11.30]
* hjv (105028484): hemojuvelin [K23100]
* neo1a (105014007): neogenin isoform X1 [K06766]
* tfr2 (106023766): transferrin receptor protein 2 isoform X1 [K23910]
* tfr1b (105021980): transferrin receptor protein 1 isoform X1 [K06503]
* tfr1a (105024999): transferrin receptor protein 1 [K06503]
* rgmd (105011541): repulsive guidance molecule A [K23096]
* rgmb (105007008): RGM domain family member B [K06847]
* tgfbr1b (105019479): TGF-beta receptor type-1 [K04674; EC 2.7.11.30]
* 105024259: TGF-beta receptor type-1 [K04674; EC 2.7.11.30]
* 105012782: TGF-beta receptor type-2 [K04388; EC 2.7.11.30]
* tgfbr2b (105023521): TGF-beta receptor type-2 [K04388; EC 2.7.11.30]
* tgfbr2l (105030836): TGF-beta receptor type-2-like [K04388; EC 2.7.11.30]
* emp3a (105017416): epithelial membrane protein 3-like [K26257]
* 105013806: epithelial membrane protein 3-like [K26257]
* lrrc32 (105028753): transforming growth factor beta activator LRRC32 isoform X2 [K26316]
* 105026156: transforming growth factor beta activator LRRC32-like [K26316]
* nrros (105022608): transforming growth factor beta activator LRRC33 isoform X1 [K26317]
* acvr1ba (105013550): activin receptor type-1B [K13567; EC 2.7.11.30]
* 105017213: activin receptor type-1B [K13567; EC 2.7.11.30]
* acvr2ba (105025736): activin receptor type-2B [K13596; EC 2.7.11.30]
* 105030502: activin receptor type-2B isoform X1 [K13596; EC 2.7.11.30]
* acvr1c (105022430): activin receptor type-1C [K13568; EC 2.7.11.30]
* bambia (105019421): BMP and activin membrane-bound inhibitor homolog [K10162]
* 105007271: mothers against decapentaplegic homolog 1-like [K04676]
* smad1 (105020940): mothers against decapentaplegic homolog 1 [K04676]
* smad5 (105005996): mothers against decapentaplegic homolog 5 [K16790]
* smad9 (105029976): mothers against decapentaplegic homolog 9 isoform X1 [K16791]
* 105014505: mothers against decapentaplegic homolog 2 [K04500]
* smad3b (105005850): mothers against decapentaplegic homolog 3 isoform X1 [K23605]
* smad3a (105013596): mothers against decapentaplegic homolog 3 [K23605]
* smad10b (105031060): mothers against decapentaplegic homolog 4 [K04501]
* smad4b (105014576): mothers against decapentaplegic homolog 4 isoform X1 [K04501]
* smad4a (105025164): mothers against decapentaplegic homolog 4 isoform X1 [K04501]
* smad10a (105012677): mothers against decapentaplegic homolog 4-like isoform X1 [K04501]
* smad6a (105013587): mothers against decapentaplegic homolog 6 [K04677]
* smad6b (105031048): mothers against decapentaplegic homolog 6 [K04677]
* smad7 (105023527): mothers against decapentaplegic homolog 7 [K19631]
* 105021636: E3 ubiquitin-protein ligase SMURF2 isoform X1 [K04678; EC 2.3.2.26]
* smurf1 (105009663): E3 ubiquitin-protein ligase SMURF1 isoform X1 [K04678; EC 2.3.2.26]
* smurf2 (105013159): E3 ubiquitin-protein ligase SMURF2 isoform X1 [K04678; EC 2.3.2.26]
* zfyve16 (105006096): zinc finger FYVE domain-containing protein 16 isoform X3 [K04679]
* zfyve9a (105031234): zinc finger FYVE domain-containing protein 9 isoform X1 [K04679]
* zfyve9b (105028158): zinc finger FYVE domain-containing protein 9 isoform X1 [K04679]
* rbx1 (105025789): E3 ubiquitin-protein ligase RBX1 [K03868; EC 2.3.2.32]
* cul1b (105022041): cullin-1 [K03347]
* cul1a (105024245): cullin 1 [K03347]
* skp1 (105026694): S-phase kinase-associated protein 1 [K03094]
* mapk3 (105012809): mitogen-activated protein kinase 1 [K04371; EC 2.7.11.24]
* mapk1 (105006515): mitogen-activated protein kinase 1 [K04371; EC 2.7.11.24]
* rhoa (105016855): ras homolog family member A [K04513]
* 105006799: rho-related GTP-binding protein RhoA-A [K04513]
* rhoaa (105026930): rho-related GTP-binding protein RhoA-C [K04513]
* 105023679: rho-related GTP-binding protein RhoA-D [K04513]
* rhoab (105025252): transforming protein RhoA [K04513]
* rock1 (105019915): rho-associated protein kinase 1 isoform X1 [K04514; EC 2.7.11.39]
* ppp2r1bb (105011486): serine/threonine-protein phosphatase 2A 65 kDa regulatory subunit A beta isoform [K03456]
* 105025380: serine/threonine-protein phosphatase 2A catalytic subunit beta isoform [K04382; EC 3.1.3.16]
* ppp2cb (105021738): serine/threonine-protein phosphatase 2A catalytic subunit beta isoform isoform X1 [K04382; EC 3.1.3.16]
* 105026079: serine/threonine-protein phosphatase 2A catalytic subunit alpha isoform [K04382; EC 3.1.3.16]
* ppp2cab (105026695): serine/threonine-protein phosphatase 2A catalytic subunit alpha isoform [K04382; EC 3.1.3.16]
* rps6kb1a (105010995): ribosomal protein S6 kinase beta-1 [K04688; EC 2.7.11.1]
* rps6kb1b (105022224): ribosomal protein S6 kinase beta-1 [K04688; EC 2.7.11.1]
* rps6kb2 (105030187): ribosomal protein S6 kinase beta-2 [K04688; EC 2.7.11.1]
* hamp (105027355): hepcidin [K23106]
* 105027755: DNA-binding protein inhibitor ID-1-like [K04680]
* id1 (105017346): DNA-binding protein inhibitor ID-1 [K04680]
* id2a (105026584): DNA-binding protein inhibitor ID-2 [K17693]
* id3 (105006541): DNA-binding protein inhibitor ID-3-A [K17694]
* rbl1 (105006451): retinoblastoma-like protein 1 [K04681]
* e2f4 (105018215): transcription factor E2F4 [K04682]
* e2f5 (109614591): transcription factor E2F5-like [K04682]
* 105016098: transcription factor E2F4 [K04682]
* tfdp1a (105016568): transcription factor Dp-1 isoform X1 [K04683]
* tfdp1b (105020059): transcription factor Dp-1 isoform X1 [K04683]
* crebbpa (105012109): CREB-binding protein-like isoform X1 [K04498; EC 2.3.1.48]
* crebbpb (105021653): CREB-binding protein isoform X1 [K04498; EC 2.3.1.48]
* ep300b (105025802): histone acetyltransferase p300 [K04498; EC 2.3.1.48]
* ep300a (105025106): histone acetyltransferase p300-like [K04498; EC 2.3.1.48]
* sp1 (105031425): transcription factor Sp1 isoform X1 [K04684]
* skila (105022747): ski-like protein [K18499]
* skia (105023786): ski oncogene [K26503]
* skib (105028827): ski oncogene isoform X1 [K26503]
* sin3aa (105018683): paired amphipathic helix protein Sin3a [K11644]
* 105014060: paired amphipathic helix protein Sin3a isoform X1 [K11644]
* 105015808: probable histone deacetylase 1-B isoform X1 [K06067; EC 3.5.1.98]
* hdac2 (105017885): histone deacetylase 2 isoform X1 [K06067; EC 3.5.1.98]
* hdac1 (105030237): probable histone deacetylase 1-B [K06067; EC 3.5.1.98]
* ncor1 (105027552): nuclear receptor corepressor 1 isoform X3 [K04650]
* tgif1 (105027363): homeobox protein TGIF1 isoform X2 [K19383]
* 105016742: homeobox protein AKR-like [K19553]
* myca (105019386): transcriptional regulator Myc [K04377]
* mych (105029935): transcriptional regulator Myc-2 [K04377]
* mycb (105023685): myc proto-oncogene protein [K04377]
* cdkn2 (105021059): cyclin-dependent kinase 4 inhibitor B-like [K04685]
* pitx2 (105027529): pituitary homeobox 2 isoform X1 [K04686]

[Compounds on the reference map, across all species]
Fe3+

Name of this pathway: TGF-beta signaling pathway - Esox lucius (northern pike)
KEGG pathway els04350
Class: Environmental Information Processing > Signal transduction

The transforming growth factor-beta (TGF-beta) family members, which include TGF-betas, activins and bone morphogenetic proteins (BMPs), are structurally related secreted cytokines found in species ranging from worms and insects to mammals. A wide spectrum of cellular functions such as proliferation, apoptosis, differentiation and migration are regulated by TGF-beta family members. TGF-beta family member binds to the Type II receptor and recruits Type I, whereby Type II receptor phosphorylates and activates Type I. The Type I receptor, in turn, phosphorylates receptor-activated Smads ( R-Smads: Smad1, Smad2, Smad3, Smad5, and Smad8). Once phosphorylated, R-Smads associate with the co-mediator Smad, Smad4, and the heteromeric complex then translocates into the nucleus. In the nucleus, Smad complexes activate specific genes through cooperative interactions with other DNA-binding and coactivator (or co-repressor) proteins.

[Related pathways]
* MAPK signaling pathway; Cell cycle; Ubiquitin mediated proteolysis; Apoptosis
